A KEGG organism pathway
Organism: Leucobacter coleopterorum (Prokaryotes > Bacteria > Actinomycetota > Leucobacter)
Genes are placed on KEGG's reference pathway by orthology. The organism may not use every step.
Only part of this genome's gene assignments is listed here.

Reactions
- (R)-2-Methylmalate <=> 2-Methylmaleate. (R)-2-Methylmalate <=> 2-Methylmaleate + H2O (R03896, EC 4.2.1.35). Catalysed by 3-isopropylmalate/(R)-2-methylmalate dehydratase small subunit: leuD (G7066_08320).
- 2-Methylmaleate <=> D-erythro-3-Methylmalate. 2-Methylmaleate + H2O <=> D-erythro-3-Methylmalate (R03898, EC 4.2.1.35). Catalysed by 3-isopropylmalate/(R)-2-methylmalate dehydratase small subunit: leuD.
- Pyruvate => Parapyruvate. Parapyruvate <=> 2 Pyruvate (R00008, EC 4.1.3.17). Catalysed by 4-hydroxy-4-methyl-2-oxoglutarate aldolase: G7066_01810.
- Pyruvate => (S)-2-Acetolactate. (S)-2-Acetolactate + CO2 <=> 2 Pyruvate (R00226, EC 2.2.1.6). Catalysed by acetolactate synthase I/III small subunit: ilvN (G7066_09920).

The pathway described above: C5-Branched dibasic acid metabolism - Leucobacter coleopterorum
KEGG pathway leb00660
Class: Metabolism > Carbohydrate metabolism
